A KEGG organism pathway
Organism: Couchioplanes caeruleus (Prokaryotes > Bacteria > Actinomycetota > Couchioplanes)
The steps and any description are KEGG's general ones. This genome's genes are matched to them by orthology.

[Genes]
ruvC (COUCH_13075): crossover junction endodeoxyribonuclease RuvC [K01159; EC 3.1.21.10]
dnaB (COUCH_01210): replicative DNA helicase [K02314; EC 5.6.2.3]
dnaG (COUCH_31475): DNA primase [K02316; EC 2.7.7.101]
polA (COUCH_29255): DNA polymerase I [K02335; EC 2.7.7.7]
dnaE (COUCH_29590): DNA polymerase III subunit alpha [K02337; EC 2.7.7.7]
dnaN (COUCH_00995): DNA polymerase III subunit beta [K02338; EC 2.7.7.7]
holA (COUCH_31865): DNA polymerase III subunit delta [K02340; EC 2.7.7.7]
COUCH_26995: hypothetical protein [K02342; EC 2.7.7.7]
COUCH_30195: DEDD exonuclease domain-containing protein [K02342; EC 2.7.7.7]
ruvA (COUCH_13080): Holliday junction branch migration protein RuvA [K03550]
ruvB (COUCH_13085): holliday junction DNA helicase RuvB [K03551; EC 5.6.2.4]
recA (COUCH_08720): recombination protein RecA [K03553]
recO (COUCH_31650): DNA repair protein RecO (recombination protein O) [K03584]
recF (COUCH_00985): DNA replication and repair protein RecF [K03629]
recN (COUCH_13990): DNA repair protein RecN (Recombination protein N) [K03631]
recQ (COUCH_23945): DNA helicase RecQ [K03654; EC 5.6.2.4]
pcrA (COUCH_34705): DNA helicase PcrA [K03657; EC 5.6.2.4]
recR (COUCH_02300): recombination protein RecR [K06187]

The pathway described above: Homologous recombination - Couchioplanes caeruleus
KEGG pathway ccaz03440
Class: Genetic Information Processing > Replication and repair

Homologous recombination (HR) is essential for the accurate repair of DNA double-strand breaks (DSBs), potentially lethal lesions. HR takes place in the late S-G2 phase of the cell cycle and involves the generation of a single-stranded region of DNA, followed by strand invasion, formation of a Holliday junction, DNA synthesis using the intact strand as a template, branch migration and resolution. It is investigated that RecA/Rad51 family proteins play a central role. The breast cancer susceptibility protein Brca2 and the RecQ helicase BLM (Bloom syndrome mutated) are tumor suppressors that maintain genome integrity, at least in part, through HR.
